One subsystem of EMBL GEMs Flavisolibacter ginsengisoli DSM 18119, a genome-scale metabolic model of Flavisolibacter ginsengisoli DSM 18119: 13 reactions and 16 genes.
The model file names no subsystems; reactions are grouped by the subsystem or pathway that their identifiers have in BiGG, VMH, KEGG or MetaCyc, so a group may be only a fragment of its pathway.

reaction | equation | compartment | EC | gene rule | PMID
Alanyl aminopeptidase (cys-gly) | Cys-Gly + H2O → L-Cysteine + Glycine | cytosol | 3.4.13.18 | WP_072833805.1 or WP_072835148.1 or WP_072835645.1 | -
Cysteine Desulfhydrase | L-Cysteine + H2O → Hydrogen sulfide + Ammonium + Pyruvate | cytosol | 4.4.1.8 | WP_072835173.1 or WP_072836919.1 or WP_072836975.1 | -
Cysteine synthase | O-Acetyl-L-serine + Hydrogen sulfide → Acetate + L-Cysteine + H+ | cytosol | 2.5.1.65 | WP_072833323.1 | -
Cysteine desulfurase | L-Cysteine → L-Alanine + Sulfur | cytosol | - | WP_072835645.1 | -
Cysteine transaminase | 2-Oxoglutarate + L-Cysteine ⇌ L-Glutamate + Mercaptopyruvate | cytosol | 2.6.1.3 | WP_072834513.1 | -
Sulfate adenyltransferase | ATP + GTP + H2O + Sulfate → Adenosine 5'-phosphosulfate + GDP + Phosphate + Diphosphate | cytosol | 2.7.7.4 | WP_072836475.1 or (WP_072833872.1 and WP_072833873.1) | -
Adenylyl-sulfate kinase | Adenosine 5'-phosphosulfate + ATP → ADP + H+ + 3'-Phosphoadenylyl sulfate | cytosol | 2.7.1.25 | WP_072836518.1 or (WP_072833872.1 and WP_072833873.1) | -
Phosphoadenylyl-sulfate reductase (thioredoxin) | 3'-Phosphoadenylyl sulfate + Reduced thioredoxin → 2 H+ + Adenosine 3',5'-bisphosphate + Sulfite + Oxidized thioredoxin | cytosol | 1.8.4.8 | WP_072835048.1 | -
3',5'-bisphosphate nucleotidase | H2O + Adenosine 3',5'-bisphosphate → AMP + Phosphate | cytosol | 3.1.3.7 | WP_072836880.1 | -
Sulfite reductase  NADPH2 | 5 H+ + 3 NADPH + Sulfite → 3 H2O + Hydrogen sulfide + 3 NADP+ | cytosol | 1.8.1.2 | WP_072833870.1 | -
Serine O-acetyltransferase | Acetyl-CoA + L-Serine ⇌ O-Acetyl-L-serine + CoA | cytosol | 2.3.1.30 | WP_072833324.1 | -
O-acetyl-L-serine sulfhydrylase | O-Acetyl-L-serine + Thiosulfate → Acetate + S-Sulfo-L-cysteine | cytosol | 2.5.1.47 | WP_072833323.1 | -
S-sulfo-L-cysteine sulfite lyase | 2 Reduced glutathione + S-Sulfo-L-cysteine → L-Cysteine + Oxidized glutathione + H+ + Sulfite | cytosol | - | - | -

Subsystem: Cysteine Metabolism